AGORA2 Bacillus cereus Rock1 3: Reactions with no subsystem
Organism: Bacillus cereus Rock1 3
30 reactions and 74 genes.

reaction | equation | compartment | EC | gene rule | PMID
ATPS4: ATP synthase (four protons for one ATP) | ADP [cytosol] + 4 H+ [extracellular space] + phosphate [cytosol] → ATP [cytosol] + H2O [cytosol] + 3 H+ [cytosol] | several | 3.6.3.14 | BCERE0017_RS25210 and unknown genes and BCERE0017_RS25205 and BCERE0017_RS25220 and unknown gene and BCERE0017_RS25225 and BCERE0017_RS25215 and (BCERE0017_RS25245 or BCERE0017_RS15255 or BCERE0017_RS22535 or BCERE0017_RS04320) | -
CYTBD: cytochrome oxidase bd (ubiquinol-8: 2 protons) | 2 H+ [cytosol] + 0.5 O2 [cytosol] + Ubiquinol-8 [cytosol] → H2O [cytosol] + 2 H+ [extracellular space] + Ubiquinone-8 [cytosol] | several | 1.10.3.14 | 526981.3.2194_17.peg or 526981.3.2195_19.peg or 526981.3.5156_17.peg or 526981.3.5157_19.peg or 526981.3.5635_19.peg or 526981.3.5636_17.peg | -
CYTB_B3: menaquinol oxidase (7:2 protons) | 4 H+ [cytosol] + Menaquinol 7 [cytosol] + 0.5 O2 [cytosol] → H2O [cytosol] + 4 H+ [extracellular space] + Menaquinone 7 [cytosol] | several | 1.10.3.12 | BCERE0017_RS03185 and BCERE0017_RS03195 and BCERE0017_RS03200 and BCERE0017_RS03190 | -
CYOR3: Cytochrome-c reductase (menaquinol 7: 3 protons) | 2 Ferricytochrome c [cytosol] + H+ [cytosol] + Menaquinol 7 [cytosol] ⇌ 2 Ferrocytochrome C [cytosol] + 3 H+ [extracellular space] + Menaquinone 7 [cytosol] | several | 1.10.2.2 | BCERE0017_RS06965 and BCERE0017_RS06955 and BCERE0017_RS06960 | -
CYO1b: cytochrome-c oxidase (2 protons) | 2 Ferrocytochrome C + 2 H+ + 0.5 O2 → 2 Ferricytochrome c + H2O | cytosol | 1.9.3.1 | BCERE0017_RS18320 or BCERE0017_RS18335 or BCERE0017_RS18325 or BCERE0017_RS18330 | -
CYOO3: cytochrome-c oxidase (H+/e- = 2) | 2 Ferrocytochrome C [cytosol] + 6 H+ [cytosol] + 0.5 O2 [cytosol] → 2 Ferricytochrome c [cytosol] + H2O [cytosol] + 4 H+ [extracellular space] | several | 1.9.3.1 | BCERE0017_RS18320 and BCERE0017_RS18335 and BCERE0017_RS18330 and BCERE0017_RS18325 | -
FDMO: FMNH2-dependent monooxygenase | Reduced FMN + Isethionic acid + O2 → FMN + glycolaldehyde + H2O + H+ + Sulfite | cytosol | 1.14.14.5 | WP_000404865.1 or BCERE0017_RS12425 | -
FDMO2: FMNH2-dependent monooxygenase (methanesulfonate) | Reduced FMN + methanesulfonate + O2 → formaldehyde + FMN + H2O + H+ + Sulfite | cytosol | 1.14.14.34, 1.14.14.5, 1.14.14. | BCERE0017_RS12425 or WP_000404865.1 | -
FDMO3: FMNH2-dependent monooxygenase (ethanesulfonate) | ethanesulfonate + Reduced FMN + O2 → Acetaldehyde + FMN + H2O + H+ + Sulfite | cytosol | - | BCERE0017_RS12425 or WP_000404865.1 | -
FDMO4: FMNH2-dependent monooxygenase (butanesulfonate) | butanesulfonate + Reduced FMN + O2 → Butanal + FMN + H2O + H+ + Sulfite | cytosol | 1.14.14.5 | WP_000404865.1 or BCERE0017_RS12425 | -
FDMO5: FMN-dependent monooxygenase (hexanesulfonate) | Reduced FMN + hexanesulfonate + O2 → FMN + H2O + H+ + hexanal + Sulfite | cytosol | - | WP_000404865.1 or BCERE0017_RS12425 | -
FDMO6: FMNH2-dependent monooxygenase (sulfoacetate) | Reduced FMN + O2 + sulfoacetate → FMN + glyoxylate + H2O + H+ + Sulfite | cytosol | - | WP_000404865.1 or BCERE0017_RS12425 | -
FE2DH: Fe2 NAD oxidoreductase | 2 Fe2+ + H+ + NAD+ ⇌ 2 Fe3+ + NADH | cytosol | - | BCERE0017_RS24680 or BCERE0017_RS09175 | -
bio1 | 0.0079397 10-Formyltetrahydrofolate + 0.0079397 2-Demethylmenaquinone 8 + 0.0079397 5-Methyltetrahydrofolate + 0.0079397 acyl carrier protein + 0.0018061 Peptidoglycan polymer (n subunits) + 0.0079397 Adenosylcobalamin + 0.0018061 Anteisoheptadecanoyllipoteichoic acid (n=24), linked, unsubstituted + 0.0018061 Anteisoheptadecanoyllipoteichoic acid (n=24), linked, N-acetyl-D-glucosamine + 0.0018061 Anteisoheptadecanoyllipoteichoic acid (n=24), linked, D-alanine substituted + 0.0018061 Anteisoheptadecanoyllipoteichoic acid (n=24), linked, glucose substituted + 0.26756 L-alanine + 0.0079397 S-Adenosyl-L-methionine + 0.1934 L-arginine + 0.14833 L-asparagine + 0.14833 L-aspartate + 41.2914 ATP + 0.0079397 calcium(2+) + 0.0079397 Chloride + 0.0085871 cardiolipin (tetraoctadecanoyl, n-C18:0) + 0.0085871 cardiolipin (14-methyl-hexadecanoyl, anteiso-C17) + 0.0085871 cardiolipin (15-methyl-hexadecanoyl, iso-C17) + 0.0079397 CoA + 0.0079397 Co2+ + 0.026124 CTP + 0.0079397 Cu2+ + 0.056954 L-cysteine + 0.017444 dATP + 0.009434 dCTP + 0.009434 dGTP + DNA replication + 0.017444 dTTP + 0.0079397 FAD + 0.0079397 Fe2+ + 0.0079397 Fe3+ + 0.261 L-glutamine + 0.261 L-glutamate + 0.40933 Glycine + 0.0018061 glycerol teichoic acid (n=45), linked, unsubstituted + 0.0018061 glycerol teichoic acid (n=45), linked, D-ala substituted + 0.0018061 glycerol teichoic acid (n=45), linked, glucose substituted + 0.0079397 Reduced glutathione + 0.042403 GTP + 41.257 H+ + 0.081948 L-histidine + 0.0018061 Isoheptadecanoyllipoteichoic acid (n=24), linked, unsubstituted + 0.0018061 Isoheptadecanoyllipoteichoic acid (n=24), linked, N-acetyl-D-glucosamine + 0.0018061 Isoheptadecanoyllipoteichoic acid (n=24), linked, D-alanine substituted + 0.0018061 Isoheptadecanoyllipoteichoic acid (n=24), linked, glucose substituted + 0.27043 L-isoleucine + 0.0079397 potassium + 0.34746 L-leucine + 0.3237 L-lysine + 0.1135 L-methionine + 0.0079397 magnesium + 0.0079397 Mn2+ + 0.0079397 Menaquinone 8 + 0.0079397 NAD+ + 0.0079397 NADP+ + 0.0085871 phosphatidylethanolamine (dioctadecanoyl, n-C18:0) + 0.0085871 Phosphatidylethanolamine (14-methyl-hexadecanoyl, anteiso-C17) + 0.0085871 Phosphatidylethanolamine (15-methyl-hexadecanoyl, iso-C17) + 0.0085871 Phosphatidylglycerol (dioctadecanoyl, n-C18:0) + 0.0085871 Phosphatidylglycerol (14-methyl-hexadecanoyl, anteiso-C17) + 0.0085871 Phosphatidylglycerol (15-methyl-hexadecanoyl, iso-C17) + 0.17619 L-phenylalanine + 0.0079397 Protoheme + 0.16103 L-proline + Protein biosynthesis + 0.0079397 Putrescine + 0.0079397 Pyridoxal 5-phosphate + 0.0079397 Ubiquinone-8 + 0.0079397 Riboflavin + RNA transcription + 0.21675 L-serine + 0.0079397 Siroheme + 0.0079397 sulfate + 0.0079397 Spermidine + 0.0018061 Stearoyllipoteichoic acid (n=24), linked, unsubstituted + 0.0018061 Stearoyllipoteichoic acid (n=24), linked, N-acetyl-D-glucosamine + 0.0018061 Stearoyllipoteichoic acid (n=24), linked, D-alanine substituted + 0.0018061 Stearoyllipoteichoic acid (n=24), linked, glucose substituted + 0.0018061 minor teichoic acid (acetylgalactosamine glucose phosphate, n=30) + 0.0079397 5,6,7,8-Tetrahydrofolate + 0.0079397 Thiamine diphosphate + 0.18684 L-threonine + 0.054496 L-tryptophan + 0.11104 L-tyrosine + 0.0018061 Undecaprenyl diphosphate + 0.001806 UDP-D-glucuronate + 0.028225 UTP + 0.30772 L-valine + 0.0079397 Zinc → 0.0072242 Peptidoglycan polymer (n-1 subunits) + 41.257 ADP + 0.0079397 apoprotein + Produced biomass + 0.0079397 Cobinamide + 0.0079397 5,6-Dimethylbenzimidazole + 45.354 H2O + 41.2491 phosphate + 0.1849 Diphosphate | cytosol | - | - | -
FLVRx: flavin reductase (NAD) | H+ + NADH + Riboflavin → NAD+ + Reduced riboflavin | cytosol | 1.5.1.36, 1.5.1.41 | BCERE0017_RS19700 | -
FRDO: frdo | Reduced ferredoxin + NADP+ → Oxidized ferredoxin + H+ + NADPH | cytosol | 1.18.1.2 | I0K03_RS24085 or WP_001078287.1 | -
HYD1: hydrogenase (ubiquinone-8: 2 protons) | Hydrogen [cytosol] + 2 H+ [cytosol] + Ubiquinone-8 [cytosol] → 2 H+ [extracellular space] + Ubiquinol-8 [cytosol] | several | 1.12.99.6 | unknown genes and (BCERE0017_RS08840 or BCERE0017_RS22690 or BCERE0017_RS25055 or WP_001286179.1 or WP_000448866.1 or WP_000381963.1) | -
NADH5: NADH dehydrogenase (ubiquinone-8 ) | H+ + NADH + Ubiquinone-8 → NAD+ + Ubiquinol-8 | cytosol | 1.6.5.3 | (WP_001110248.1 or BCERE0017_RS05580 or BCERE0017_RS24590 or BCERE0017_RS23615 or I0K03_RS24140 or WP_000856608.1 or I0K03_RS25010 or WP_050413647.1 or BCERE0017_RS23675 or WP_000952880.1) or BCERE0017_RS14585 | -
NADH6: NADH dehydrogenase (ubiquinone-8 & 3.5 protons) | 4.5 H+ [cytosol] + NADH [cytosol] + Ubiquinone-8 [cytosol] → 3.5 H+ [extracellular space] + NAD+ [cytosol] + Ubiquinol-8 [cytosol] | several | 1.6.5.3 | (BCERE0017_RS09235 or WP_001175567.1) or (BCERE0017_RS25170 and BCERE0017_RS25145 and BCERE0017_RS25165 and unknown gene and BCERE0017_RS25140 and unknown gene and BCERE0017_RS25175 and BCERE0017_RS25160 and BCERE0017_RS25155 and BCERE0017_RS25135 and BCERE0017_RS25150 and unknown gene and BCERE0017_RS25180 and BCERE0017_RS25185) | -
NADH8: NADH dehydrogenase (demethylmenaquinone-8 & 2.8 protons) | 2-Demethylmenaquinone 8 [cytosol] + 3.8 H+ [cytosol] + NADH [cytosol] → 2-Demethylmenaquinol 8 [cytosol] + 2.8 H+ [extracellular space] + NAD+ [cytosol] | several | 1.6.5.3 | BCERE0017_RS09235 or WP_001175567.1 | -
NADH9: NADH dehydrogenase (demethylmenaquinone-8 & 0 protons) | 2-Demethylmenaquinone 8 + H+ + NADH → 2-Demethylmenaquinol 8 + NAD+ | cytosol | 1.6.5.3 | (WP_001110248.1 or BCERE0017_RS05580 or BCERE0017_RS23615 or I0K03_RS24140 or BCERE0017_RS24590 or WP_000856608.1 or I0K03_RS25010 or WP_000952880.1 or BCERE0017_RS23675 or WP_050413647.1) or BCERE0017_RS14585 | -
NO3R1: Nitrate reductase (Ubiquinol-8) | 2 H+ [cytosol] + Nitrate [cytosol] + Ubiquinol-8 [cytosol] → H2O [cytosol] + 2 H+ [extracellular space] + Nitrite [cytosol] + Ubiquinone-8 [cytosol] | several | 1.7.99.4 | 526981.3.2404_3.peg or 526981.3.2405_4.peg or 526981.3.2406_2.peg or 526981.3.2407_1.peg | -
NTRIR2x: nitrite Reductase (NADH) | 5 H+ + 3 NADH + Nitrite → 2 H2O + 3 NAD+ + Ammonium | cytosol | 1.7.1.15 | 526981.3.2391_49.peg or 526981.3.2392_52.peg | -
NTRIR2y: Nitrite reductase (NADP) | 5 H+ + 3 NADPH + Nitrite → 2 H2O + 3 NADP+ + Ammonium | cytosol | 1.7.1.4 | 526981.3.2391_49.peg or 526981.3.2392_52.peg | -
SNG3PQOR: sn-glycerol 3-phosphate:quinone oxidoreductase | Glycerol 3-phosphate + Chinone ⇌ Dihydroxyacetone phosphate + Hydroquinone | cytosol | - | glpD | -
CYOmq: Cytochrome oxidase, proton pump (Menaquinol) | 4 H+ [cytosol] + Menaquinol 8 [cytosol] + 0.5 O2 [cytosol] → H2O [cytosol] + 4 H+ [extracellular space] + Menaquinone 8 [cytosol] | several | 1.10.3.12 | 526981.3.4247_5.peg or 526981.3.4248_6.peg or 526981.3.4249_7.peg or 526981.3.4250_8.peg | -
NADH10: NADH dehydrogenase (menaquinone-8 & 0 protons) | H+ + Menaquinone 8 + NADH → Menaquinol 8 + NAD+ | cytosol | 1.6.5.3 | (BCERE0017_RS05580 or WP_001110248.1 or I0K03_RS25010 or BCERE0017_RS23675 or WP_000952880.1 or WP_050413647.1 or I0K03_RS24140 or BCERE0017_RS23615 or BCERE0017_RS24590 or WP_000856608.1) or BCERE0017_RS14585 | -
CYTBD2: cytochrome oxidase bd (menaquinol-8: 2 protons) | 2 H+ [cytosol] + Menaquinol 8 [cytosol] + 0.5 O2 [cytosol] → H2O [cytosol] + 2 H+ [extracellular space] + Menaquinone 8 [cytosol] | several | 1.10.3.12 | 526981.3.2194_17.peg or 526981.3.2195_19.peg or 526981.3.5156_17.peg or 526981.3.5157_19.peg or 526981.3.5635_19.peg or 526981.3.5636_17.peg | -
NADH7: NADH dehydrogenase (menaquinone-8 & 2 protons) | 3 H+ [cytosol] + Menaquinone 8 [cytosol] + NADH [cytosol] → 2 H+ [extracellular space] + Menaquinol 8 [cytosol] + NAD+ [cytosol] | several | 1.6.5.3 | WP_001175567.1 or BCERE0017_RS09235 | -
NO3R2: Nitrate reductase (Menaquinol-8) | 2 H+ [cytosol] + Menaquinol 8 [cytosol] + Nitrate [cytosol] → H2O [cytosol] + 2 H+ [extracellular space] + Menaquinone 8 [cytosol] + Nitrite [cytosol] | several | 1.7.99.4 | 526981.3.2404_3.peg or 526981.3.2405_4.peg or 526981.3.2406_2.peg or 526981.3.2407_1.peg | -